Organism: Eremothecium cymbalariae DBVPG#7215. Proteins placed by automatic annotation (unreviewed entries).

Other members. Genes: Ecym_4259 (G8JTH0)

Pathway: L-lysine degradation via saccharopine pathway (amino-acid degradation) in Eremothecium cymbalariae DBVPG#7215.
